Polypeptide chain elongation in Pseudoduganella lutea

Class: Protein biosynthesis. Proteins placed by automatic annotation (unreviewed entries).

Other members. Genes: efp (EWM63_21930, A0A4P6L1J7)
